Organism: Tursiops truncatus. Proteins placed by automatic annotation (unreviewed entries).

Sub-pathway: AMP from adenine
Step 1 of 1: adenine phosphoribosyltransferase (EC 2.4.2.7). Genes: APRT (A0A6J3QIF8)
  AMP + diphosphate = 5-phospho-alpha-D-ribose 1-diphosphate + adenine [RHEA:16609]

Sub-pathway: AMP from adenosine
Step 1 of 1: adenosine kinase (EC 2.7.1.20). Genes: ADK (A0A2U4BED3)
  adenosine + ATP = AMP + ADP + H(+) [RHEA:20824]

Pathway: AMP biosynthesis via salvage pathway (purine metabolism) in Tursiops truncatus.
